Fructose and mannose metabolism - Granulosicoccus antarcticus
KEGG pathway gai00051
Organism: Granulosicoccus antarcticus (Prokaryotes > Bacteria > other Gammaproteobacteria > Granulosicoccus)
Projected from a reference pathway through KEGG orthologs, so not all of it need apply to this organism.
Class: Metabolism > Carbohydrate metabolism

[Reactions]
- D-Mannose 6-phosphate <=> D-Mannose 1-phosphate (R01818, EC 5.4.2.8). Catalysed by phosphomannomutase: glmM_1 (IMCC3135_03890); phosphomannomutase / phosphoglucomutase: algC (IMCC3135_32945).
- D-Fructose => D-Fructose 6-phosphate. ATP + D-Fructose <=> ADP + D-Fructose 6-phosphate (R00760, EC 2.7.1.4). Catalysed by fructokinase: kdgK_2 (IMCC3135_12185).
- D-Fructose 1,6-bisphosphate => D-Fructose 6-phosphate. D-Fructose 1,6-bisphosphate + H2O <=> D-Fructose 6-phosphate + Orthophosphate (R00762, EC 3.1.3.11). Catalysed by fructose-1,6-bisphosphatase I: fbp (IMCC3135_10320).
- D-Fructose 1,6-bisphosphate <=> D-Glyceraldehyde 3-phosphate. D-Fructose 1,6-bisphosphate <=> Glycerone phosphate + D-Glyceraldehyde 3-phosphate (R01068, EC 4.1.2.13). Catalysed by fructose-bisphosphate aldolase, class I: IMCC3135_10800; fructose-bisphosphate aldolase, class II: fba_1 (IMCC3135_21430), fba_2 (IMCC3135_33865); fructose-bisphosphate aldolase, class I: fbaB (IMCC3135_07480).
- D-Glyceraldehyde 3-phosphate <=> Glycerone phosphate (R01015, EC 5.3.1.1). Catalysed by triosephosphate isomerase (TIM): tpiA (IMCC3135_11050).
- D-Fructose 1-phosphate <=> Glycerone phosphate + D-Glyceraldehyde (R02568, EC 4.1.2.13). Catalysed by fructose-bisphosphate aldolase, class I: IMCC3135_10800; fructose-bisphosphate aldolase, class II: fba_1, fba_2; fructose-bisphosphate aldolase, class I: fbaB.
- L-Rhamnose <=> L-Rhamnulose (R02437, EC 5.3.1.14). Catalysed by L-rhamnose isomerase / sugar isomerase: IMCC3135_20970.
- 2-Dehydro-3-deoxy-L-rhamnonate => 2,4-Diketo-3-deoxy-L-fuconate. 2-Dehydro-3-deoxy-L-rhamnonate + NAD+ <=> 2,4-Diketo-3-deoxy-L-fuconate + NADH + H+ (R11339, EC 1.1.1.401). Catalysed by 2-dehydro-3-deoxy-L-rhamnonate dehydrogenase (NAD+): fabG_4 (IMCC3135_16660).
- alpha-D-Glucose <=> D-Fructose (R00878, EC 5.3.1.5). Catalysed by xylose isomerase: xylA_1 (IMCC3135_19470), xylA_2 (IMCC3135_31305).
- D-Allose => D-Allose 6-phosphate. ATP + D-Allose <=> ADP + D-Allose 6-phosphate (R03576, EC 2.7.1.55). Catalysed by allose kinase: alsK (IMCC3135_33870).
- L-Fucose => L-Fucono-1,5-lactone. L-Fucose + NAD+ <=> L-Fucono-1,5-lactone + NADH + H+ (R08926, EC 1.1.1.122). Catalysed by D-threo-aldose 1-dehydrogenase: pld1_1 (IMCC3135_03275), fdh (IMCC3135_04530), pld1_2 (IMCC3135_09520), pld1_3 (IMCC3135_12580), pld1_4 (IMCC3135_19460).
- alpha-L-Fucopyranose <=> beta-L-Fucopyranose (R10764, EC 5.1.3.29). Catalysed by L-fucose mutarotase: fucU_1 (IMCC3135_05900), fucU_2 (IMCC3135_14100).
- Mannitol <=> D-Fructose. Mannitol + NAD+ <=> D-Fructose + NADH + H+ (R00868, EC 1.1.1.67). Catalysed by mannitol 2-dehydrogenase: mtlK_1 (IMCC3135_11320), mtlK_2 (IMCC3135_17960).
